MapMan bin: Secondary metabolism > terpenoids > mevalonate pathway > 3-hydroxy-3-methylglutaryl-CoA synthase
Species: Coffea canephora
Database: MapMan bin assignment (PLAZA 5.0)
Identifier: 9.1.1.2
Parent bin: Secondary metabolism > terpenoids > mevalonate pathway

Genes assigned to this bin (1):
- Cc08_g13850
